Organism: Acinetobacter stercoris. Proteins placed by automatic annotation (unreviewed entries).

Sub-pathway: (R)-lactate from methylglyoxal
Step 1 of 2: lactoylglutathione lyase (EC 4.4.1.5). Genes: gloA (KPC_1077, A0A2U3MX71)
  (R)-S-lactoylglutathione = methylglyoxal + glutathione [RHEA:19069]
Step 2 of 2: hydroxyacylglutathione hydrolase (EC 3.1.2.6). Genes: gloB (KPC_2009, A0A2U3MZI9)
  an S-(2-hydroxyacyl)glutathione + H2O = a 2-hydroxy carboxylate + glutathione + H(+) [RHEA:21864]

Pathway: methylglyoxal degradation (secondary metabolite metabolism) in Acinetobacter stercoris.
